# Cell division > cell cycle organisation > chromosome segregation > centromere assembly and maintenance > histone H3 variant (CENH3)

Organism: Glycine max
Source: MapMan bin assignment (MapMan store resource 533)

Genes assigned to this bin (1):
- LOC100811872 (histone H3-like centromeric protein HTR12)

Identifier: 13.2.3.2.3
Parent bin: Cell division > cell cycle organisation > chromosome segregation > centromere assembly and maintenance
